Organism: Salegentibacter agarivorans. Proteins placed by automatic annotation (unreviewed entries).

Sub-pathway: N(2)-acetyl-L-ornithine from L-glutamate
Step 2 of 4: acetylglutamate kinase (EC 2.7.2.8). Genes: argB (SAMN04488033_101243, A0A1I2JZI3)
  N-acetyl-L-glutamate + ATP = N-acetyl-L-glutamyl 5-phosphate + ADP [RHEA:14629]
Step 3 of 4: N-acetyl-gamma-glutamyl-phosphate reductase (EC 1.2.1.38). Genes: argC (SAMN04488033_101239, A0A1I2K022)
  N-acetyl-L-glutamate 5-semialdehyde + phosphate + NADP(+) = N-acetyl-L-glutamyl 5-phosphate + NADPH + H(+) [RHEA:21588]

Sub-pathway: carbamoyl phosphate from bicarbonate
Step 1 of 1: carbamoyl-phosphate synthase (glutamine-hydrolyzing) (EC 6.3.5.5). Genes: carA (SAMN04488033_10947, A0A1I2LKA9)
  hydrogencarbonate + L-glutamine + 2 ATP + H2O = carbamoyl phosphate + L-glutamate + 2 ADP + phosphate + 2 H(+) [RHEA:18633]
  L-glutamine + H2O = L-glutamate + NH4(+) [RHEA:15889]

Sub-pathway: L-arginine from L-ornithine and carbamoyl phosphate
Step 3 of 3: argininosuccinate lyase (EC 4.3.2.1). Genes: argH (SAMN04488033_101245, A0A1I2K071)
  2-(N(omega)-L-arginino)succinate = fumarate + L-arginine [RHEA:24020]

Not placed at a step:
Member: N-succinylornithine carbamoyltransferase (EC 2.1.3.11). Genes: argF' (SAMN04488033_101242, A0A1I2K3R4)
  N(2)-succinyl-L-ornithine + carbamoyl phosphate = N(2)-succinyl-L-citrulline + phosphate + H(+) [RHEA:25884]
Other members. Genes: SAMN04488033_101238 (A0A1I2JZF0)

Pathway: L-arginine biosynthesis (amino-acid biosynthesis) in Salegentibacter agarivorans.
